Organism: Halorubrum persicum. Proteins placed by automatic annotation (unreviewed entries).

Sub-pathway: sn-glycerol 3-phosphate from glycerol
Step 1 of 1: glycerol kinase (EC 2.7.1.30). Genes: glpK (DJ69_09465, A0A2G1WIN4)
  glycerol + ATP = sn-glycerol 3-phosphate + ADP + H(+) [RHEA:21644]

Sub-pathway: glycerone phosphate from sn-glycerol 3-phosphate (anaerobic route)
Step 1 of 1: glycerol-3-phosphate dehydrogenase (EC 1.1.5.3). Genes: DJ69_09470 (A0A2G1WIM6)
  a quinone + sn-glycerol 3-phosphate = dihydroxyacetone phosphate + a quinol [RHEA:18977]

Pathway: glycerol degradation via glycerol kinase pathway (polyol metabolism) in Halorubrum persicum.
